L-kynurenine degradation in Streptosporangium subroseum

Class: Amino-acid degradation. Proteins placed by automatic annotation (unreviewed entries).

Sub-pathway: L-alanine and anthranilate from L-kynurenine
Step 1 of 1: kynureninase (EC 3.7.1.3). Genes: kynU (SAMN05216276_103023, A0A239L3N8)
  L-kynurenine + H2O = anthranilate + L-alanine + H(+) [RHEA:16813]
  3-hydroxy-L-kynurenine + H2O = 3-hydroxyanthranilate + L-alanine + H(+) [RHEA:25143]
